A KEGG organism pathway
Organism: Falsirhodobacter algicola (Prokaryotes > Bacteria > Alphaproteobacteria > Falsirhodobacter)
Derived from the reference map by orthology, which does not show that the pathway is active here.
Only part of this genome's gene assignments is listed here.

[Reaction sequence 1 (genes listed for only part of it)]
1. Pyruvate => (R)-2-Methylmalate. Reaction R07399.
2. (R)-2-Methylmalate <=> 2-Methylmaleate. (R)-2-Methylmalate <=> 2-Methylmaleate + H2O (R03896, EC 4.2.1.35). Catalysed by 3-isopropylmalate/(R)-2-methylmalate dehydratase large subunit: leuC (GR316_09660); 3-isopropylmalate/(R)-2-methylmalate dehydratase small subunit: leuD (GR316_09655).
3. 2-Methylmaleate <=> D-erythro-3-Methylmalate. 2-Methylmaleate + H2O <=> D-erythro-3-Methylmalate (R03898, EC 4.2.1.35). Catalysed by 3-isopropylmalate/(R)-2-methylmalate dehydratase large subunit: leuC; 3-isopropylmalate/(R)-2-methylmalate dehydratase small subunit: leuD.
4. D-erythro-3-Methylmalate <=> 2-Oxobutanoate. 2-Oxobutanoate + CO2 + NADH + H+ <=> D-erythro-3-Methylmalate + NAD+ (R00994, EC 1.1.1.85). Catalysed by 3-isopropylmalate dehydrogenase: leuB (GR316_08400).

[Further reactions]
Pyruvate => (S)-2-Acetolactate. (S)-2-Acetolactate + CO2 <=> 2 Pyruvate (R00226, EC 2.2.1.6). Catalysed by acetolactate synthase I/II/III large subunit: GR316_02395; acetolactate synthase I/III small subunit: ilvN (GR316_02390).
Itaconate <=> Itaconyl-CoA. ATP + Itaconate + CoA <=> ADP + Orthophosphate + Itaconyl-CoA (R02404, EC 6.2.1.5). Catalysed by succinyl-CoA synthetase alpha subunit: sucD (GR316_00385); succinyl-CoA synthetase beta subunit: sucC (GR316_00380).

The pathway described above: C5-Branched dibasic acid metabolism - Falsirhodobacter algicola
KEGG pathway fap00660
Class: Metabolism > Carbohydrate metabolism
